# Cell wall organisation > pectin > homogalacturonan

Organism: Cardamine hirsuta
Source: MapMan bin assignment (PLAZA 5.0)

Cell wall organisation > pectin > homogalacturonan > biosynthesis (5):
- CARHR133320
- CARHR158790
- CARHR171410
- CARHR248910
- CARHR279820

Cell wall organisation > pectin > homogalacturonan > modification and degradation (64):
CARHR002110 CARHR004800 CARHR011870 CARHR011880 CARHR023650 CARHR037660 CARHR044160 CARHR044170 CARHR054440 CARHR055070 CARHR055080 CARHR055100 CARHR055110 CARHR080040 CARHR080050 CARHR080060 CARHR081440 CARHR085290 CARHR085300 CARHR089480 CARHR089490 CARHR089500 CARHR092310 CARHR092490 CARHR100070
CARHR112560 CARHR118350 CARHR131010 CARHR131050 CARHR138120 CARHR140450 CARHR142400 CARHR142680 CARHR150290 CARHR152290 CARHR156040 CARHR158080 CARHR169420 CARHR171120 CARHR172510 CARHR173850 CARHR182480 CARHR186350 CARHR186720 CARHR191990 CARHR193170 CARHR203640 CARHR205720 CARHR205730 CARHR205740
CARHR208290 CARHR208300 CARHR213450 CARHR241260 CARHR241270 CARHR250510 CARHR250520 CARHR264260 CARHR265360 CARHR266490 CARHR268900 CARHR275480 CARHR278610 CARHR290620

Identifier: 21.3.1
Parent bin: Cell wall organisation > pectin
Child terms with annotated genes: Cell wall organisation > pectin > homogalacturonan > biosynthesis (5); Cell wall organisation > pectin > homogalacturonan > modification and degradation (64)
